Hydrogen sulfide biosynthesis in Roseospira marina

Class: Sulfur metabolism. Proteins placed by automatic annotation (unreviewed entries).

Sub-pathway: sulfite from sulfate
Step 1 of 3: sulfate adenylyltransferase (EC 2.7.7.4). Genes: cysD (F1188_11485, A0A5M6IC21)
  sulfate + ATP + H(+) = adenosine 5'-phosphosulfate + diphosphate [RHEA:18133]
Step 1 of 3: sulfate adenylyltransferase (EC 2.7.7.4); adenylyl-sulfate kinase (EC 2.7.1.25). Genes: cysN (F1188_11480, A0A5M6IB79)
  sulfate + ATP + H(+) = adenosine 5'-phosphosulfate + diphosphate [RHEA:18133]
  adenosine 5'-phosphosulfate + ATP = 3'-phosphoadenylyl sulfate + ADP + H(+) [RHEA:24152]
